Pathway: Glutathione metabolism - Haloterrigena salifodinae
KEGG pathway hsal00480
Organism: Haloterrigena salifodinae (Prokaryotes > Archaea > Methanobacteriota > Haloterrigena)
Genes are placed on KEGG's reference pathway by orthology. The organism may not use every step.
Class: Metabolism > Metabolism of other amino acids

[Reactions]
* L-Glutamate => gamma-L-Glutamyl-L-cysteine. ATP + L-Glutamate + L-Cysteine <=> ADP + Orthophosphate + gamma-L-Glutamyl-L-cysteine (R00894, EC 6.3.2.2). Catalysed by glutamate---cysteine ligase / carboxylate-amine ligase: JMJ58_13565, JMJ58_18410.
* NADP+ => NADPH. Isocitrate + NADP+ <=> 2-Oxoglutarate + CO2 + NADPH + H+ (R00267, EC 1.1.1.42). Catalysed by isocitrate dehydrogenase: icd (JMJ58_06365).
* NADP+ => NADPH. 6-Phospho-D-gluconate + NADP+ <=> D-Ribulose 5-phosphate + CO2 + NADPH + H+ (R01528, EC 1.1.1.44). Catalysed by 6-phosphogluconate dehydrogenase: gnd (JMJ58_11480).
* Bis-gamma-glutamylcystine => gamma-L-Glutamyl-L-cysteine. 2 gamma-L-Glutamyl-L-cysteine + NADP+ <=> Bis-gamma-glutamylcystine + NADPH + H+ (R02742, EC 1.8.1.13). Catalysed by bis-gamma-glutamylcystine reductase: JMJ58_12395.
